Organism: Ancylobacter aquaticus. Proteins placed by automatic annotation (unreviewed entries).

Sub-pathway: malonyl-CoA from acetyl-CoA
Step 1 of 1: biotin carboxylase (EC 6.3.4.14). Genes: EV667_1765 (A0A4R1I885)
  N(6)-biotinyl-L-lysyl-[protein] + hydrogencarbonate + ATP = N(6)-carboxybiotinyl-L-lysyl-[protein] + ADP + phosphate + H(+) [RHEA:13501]
Step 1 of 1: acetyl-CoA carboxytransferase (EC 2.1.3.15). Genes: accA (EV667_3758, A0A4R1HZP1), accD (EV667_0155, A0A4R1IAP6)
  N(6)-carboxybiotinyl-L-lysyl-[protein] + acetyl-CoA = N(6)-biotinyl-L-lysyl-[protein] + malonyl-CoA [RHEA:54728]

Pathway: malonyl-CoA biosynthesis (lipid metabolism) in Ancylobacter aquaticus.
